Organism: Pigmentiphaga humi. Proteins placed by automatic annotation (unreviewed entries).

Member: cysteine desulfurase (EC 2.8.1.7). Genes: iscS_1 (PIGHUM_02406, A0A3P4B483), iscS_2 (PIGHUM_03748, A0A3P4B6W6)
  (sulfur carrier)-H + L-cysteine = (sulfur carrier)-SH + L-alanine [RHEA:43892]

Pathway: iron-sulfur cluster biosynthesis (cofactor biosynthesis) in Pigmentiphaga humi.
